L-lysine degradation via saccharopine pathway in Peribacillus glennii

Class: Amino-acid degradation. Proteins placed by automatic annotation (unreviewed entries).

Sub-pathway: glutaryl-CoA from L-lysine
Step 6 of 6: dihydrolipoyllysine-residue succinyltransferase (EC 2.3.1.61). Genes: D0466_05710 (A0A372LGF0)
  N(6)-[(R)-dihydrolipoyl]-L-lysyl-[protein] + succinyl-CoA = N(6)-[(R)-S(8)-succinyldihydrolipoyl]-L-lysyl-[protein] + CoA [RHEA:15213]
